Membrane Lipid Metabolism in Alysiella crassa DSM 2578
Subsystem of EMBL GEMs Alysiella crassa DSM 2578, a genome-scale metabolic model of Alysiella crassa DSM 2578. It holds 12 reactions and 13 genes.
The model file names no subsystems; reactions are grouped by the subsystem or pathway that their identifiers have in BiGG, VMH, KEGG or MetaCyc, so a group may be only a fragment of its pathway.

1. Acetyl-CoA C-acyltransferase (hexanoyl-CoA) (r), EC 2.3.1.9
   Acetyl-CoA + Hexanoyl-CoA (n-C6:0CoA) ⇌ 3-Oxooctanoyl-CoA + Coenzyme A  (cytosol)

2. Acetyl-CoA carboxylase, EC 6.4.1.2
   Acetyl-CoA + ATP + Bicarbonate → ADP + H+ + Malonyl-CoA + Phosphate  (cytosol)
   Genes: WP_034291592.1 and WP_034292560.1 and WP_034294793.1 and WP_034294813.1

3. Malonyl-CoA-ACP transacylase, EC 2.3.1.86
   Acyl carrier protein + Malonyl-CoA ⇌ Coenzyme A + Malonyl-[acyl-carrier protein]  (cytosol)
   Genes: WP_034293219.1 or (WP_034293073.1 and WP_034293219.1)

4. Fatty acid biosynthesis (n-C12:0)
   Acetoacetyl-ACP + 14 H+ + 4 Malonyl-[acyl-carrier protein] + 10 Nicotinamide adenine dinucleotide phosphate - reduced → 4 Acyl carrier protein + 4 CO2 + Dodecanoyl-ACP (n-C12:0ACP) + 5 H2O + 10 Nicotinamide adenine dinucleotide phosphate  (cytosol)
   Genes: WP_034292675.1 and WP_034293075.1 and WP_034293215.1 and WP_034295086.1

5. Acetyl-CoA ACP transacylase, EC 2.3.1.86
   Acyl carrier protein + Acetyl-CoA ⇌ Acetyl-ACP + Coenzyme A  (cytosol)
   Genes: WP_034292174.1 or WP_034292182.1 or WP_034293075.1 or WP_034294804.1 or (WP_034293073.1 and WP_034294804.1)

6. Beta-ketoacyl-ACP synthase, EC 2.3.1.86
   Acetyl-ACP + H+ + Malonyl-[acyl-carrier protein] → Acyl carrier protein + Acetoacetyl-ACP + CO2  (cytosol)
   Genes: WP_034292174.1 or WP_034292182.1 or WP_034293075.1

7. Fatty acid biosynthesis (n-C14:0)
   Acetoacetyl-ACP + 17 H+ + 5 Malonyl-[acyl-carrier protein] + 12 Nicotinamide adenine dinucleotide phosphate - reduced → 5 Acyl carrier protein + 5 CO2 + 6 H2O + Myristoyl-ACP (n-C14:0ACP) + 12 Nicotinamide adenine dinucleotide phosphate  (cytosol)
   Genes: WP_034292675.1 and WP_034293075.1 and WP_034293215.1 and WP_034295086.1

8. Fatty acid biosynthesis (n-C16:0)
   Acetoacetyl-ACP + 20 H+ + 6 Malonyl-[acyl-carrier protein] + 14 Nicotinamide adenine dinucleotide phosphate - reduced → 6 Acyl carrier protein + 6 CO2 + 7 H2O + 14 Nicotinamide adenine dinucleotide phosphate + Palmitoyl-ACP (n-C16:0ACP)  (cytosol)
   Genes: WP_034292675.1 and WP_034293075.1 and WP_034293215.1 and WP_034295086.1

9. 3-hydroxy-myristoyl-ACP synthesis
   Dodecanoyl-ACP (n-C12:0ACP) + 2 H+ + Malonyl-[acyl-carrier protein] + Nicotinamide adenine dinucleotide phosphate - reduced → (R)-3-Hydroxytetradecanoyl-[acyl-carrier protein] + Acyl carrier protein + CO2 + Nicotinamide adenine dinucleotide phosphate  (cytosol)
   Genes: WP_034293075.1 and WP_034293215.1

10. Beta-ketoacyl-ACP synthase (2), EC 2.3.1.180
   Acetyl-CoA + H+ + Malonyl-[acyl-carrier protein] → Acetoacetyl-ACP + CO2 + Coenzyme A  (cytosol)
   Genes: WP_034292182.1 or WP_034293075.1 or WP_034294804.1

11. Malonyl-ACP decarboxylase, EC 4.1.1.87
   H+ + Malonyl-[acyl-carrier protein] → Acetyl-ACP + CO2  (cytosol)
   Genes: WP_034292174.1 or WP_034292182.1 or WP_034293075.1

12. Acyl-CoA dehydrogenase (butanoyl-CoA), EC 1.3.99.3
   Butanoyl-CoA + Flavin adenine dinucleotide oxidized ⇌ Crotonoyl-CoA + Flavin adenine dinucleotide reduced  (cytosol)

Genes: WP_034291592.1, WP_034292560.1, WP_034294793.1, WP_034294813.1, WP_034292174.1, WP_034292182.1, WP_034293075.1, WP_034294804.1, WP_034293073.1, WP_034292675.1, WP_034293215.1, WP_034295086.1, WP_034293219.1